A KEGG organism pathway
Organism: Xanthomonas hawaiiensis (Prokaryotes > Bacteria > other Gammaproteobacteria > Xanthomonas)
The steps and any description are KEGG's general ones. This genome's genes are matched to them by orthology.
Only part of this genome's gene assignments is listed here.

Reactions
- Selenate => Adenylyl selenate. ATP + Selenate <=> Diphosphate + Adenylyl selenate (R04929, EC 2.7.7.4). Catalysed by bifunctional enzyme CysN/CysC: cysN (PG878_15270); sulfate adenylyltransferase subunit 2: cysD (PG878_15275).
- Selenohomocysteine => L-Selenomethionine. Selenohomocysteine + 5-Methyltetrahydropteroyltri-L-glutamate <=> L-Selenomethionine + Tetrahydropteroyltri-L-glutamate (R09365, EC 2.1.1.14). Catalysed by 5-methyltetrahydropteroyltriglutamate--homocysteine methyltransferase: metE (PG878_19700).
- L-Selenomethionine => Selenomethionyl-tRNA(Met). ATP + L-Selenomethionine + tRNA(Met) <=> AMP + Diphosphate + Selenomethionyl-tRNA(Met) (R04773, EC 6.1.1.10). Catalysed by methionyl-tRNA synthetase: metG (PG878_14485).
- Selenite => Hydrogen selenide. Hydrogen selenide + 3 NADP+ + 3 H2O <=> Selenite + 3 NADPH + 5 H+ (R03596, EC 1.8.1.9). Catalysed by thioredoxin reductase (NADPH): trxB (PG878_10765).
- Methylselenic acid => Methaneselenol. 2 NADPH + 2 H+ + Methylselenic acid <=> 2 NADP+ + 2 H2O + Methaneselenol (R09372, EC 1.8.1.9). Catalysed by thioredoxin reductase (NADPH): trxB.

The pathway described above: Selenocompound metabolism - Xanthomonas hawaiiensis
KEGG pathway xha00450
Class: Metabolism > Metabolism of other amino acids
